Ascorbate and aldarate metabolism in unclassified Roseburia (metagenomic species pangenome msp_0440)
Subsystem of Gut microbiome atlas model msp_0440, a genome-scale metabolic model of unclassified Roseburia (metagenomic species pangenome msp_0440). It holds 5 reactions.
The model file names no subsystems; reactions are grouped by the subsystem or pathway that their identifiers have in BiGG, VMH, KEGG or MetaCyc, so a group may be only a fragment of its pathway.

- 5-Dehydro-4-deoxy-D-glucarate ⇌ Pyruvate + Tartronate semialdehyde in the cytosol. 5-Dehydro-4-deoxy-D-glucarate tartronate-semialdehyde-lyase (EC 4.1.2.20), no gene assigned.
- Pyruvate + Tartronate semialdehyde ⇌ 2-Dehydro-3-deoxy-D-glucarate in the cytosol. rxn02346 (EC 4.1.2.20), no gene assigned.
- 2 H2O + NAD + Glucurone → NADH + 3 H+ + D-Glucarate in the cytosol. D-Glucuronolactone:NAD+ oxidoreductase (EC 1.2.1.3), no gene assigned.
- L-Ascorbate + H+ + Protein N-pros-phosphohistidine → Protein histidine + L-Ascorbate 6-phosphate in the cytosol. rxn07486 (EC 2.7.1.69), no gene assigned.
- H2O + L-Galactose 1-phosphate → Phosphate + H+ + L-Galactose in the cytosol. rxn07489 (EC 3.1.3.-), no gene assigned.